A KEGG organism pathway
Organism: Alteromonas marina (Prokaryotes > Bacteria > other Gammaproteobacteria > Alteromonas)
Projected from a reference pathway through KEGG orthologs, so not all of it need apply to this organism.
Only part of this genome's gene assignments is listed here.

Reaction sequence 1 (genes listed for only part of it)
Step 1: UDP-N-acetyl-alpha-D-glucosamine => UDP-3-O-(3-hydroxytetradecanoyl)-N-acetylglucosamine. (3R)-3-Hydroxytetradecanoyl-[acyl-carrier protein] + UDP-N-acetyl-alpha-D-glucosamine <=> Acyl-carrier protein + UDP-3-O-(3-hydroxytetradecanoyl)-N-acetylglucosamine (R04567, EC 2.3.1.129). Catalysed by UDP-N-acetylglucosamine acyltransferase: lpxA (ACI7YQ_04575).
Step 2: UDP-3-O-(3-hydroxytetradecanoyl)-N-acetylglucosamine => UDP-3-O-(3-hydroxytetradecanoyl)-D-glucosamine. UDP-3-O-(3-hydroxytetradecanoyl)-N-acetylglucosamine + H2O <=> UDP-3-O-(3-hydroxytetradecanoyl)-D-glucosamine + Acetate (R04587, EC 3.5.1.108). Catalysed by UDP-3-O-[3-hydroxymyristoyl] N-acetylglucosamine deacetylase: lpxC (ACI7YQ_14480).
Step 3: UDP-3-O-(3-hydroxytetradecanoyl)-D-glucosamine => UDP-2,3-bis(3-hydroxytetradecanoyl)glucosamine. UDP-3-O-(3-hydroxytetradecanoyl)-D-glucosamine + (3R)-3-Hydroxytetradecanoyl-[acyl-carrier protein] <=> UDP-2,3-bis(3-hydroxytetradecanoyl)glucosamine + Acyl-carrier protein (R04550, EC 2.3.1.191). Catalysed by UDP-3-O-[3-hydroxymyristoyl] glucosamine N-acyltransferase: lpxD (ACI7YQ_12690).
Step 4: UDP-2,3-bis(3-hydroxytetradecanoyl)glucosamine => Lipid X. UDP-2,3-bis(3-hydroxytetradecanoyl)glucosamine + H2O <=> UMP + Lipid X (R04549, EC 3.6.1.54). Catalysed by UDP-2,3-diacylglucosamine hydrolase: lpxH (ACI7YQ_11815).
Step 5: UDP-2,3-bis(3-hydroxytetradecanoyl)glucosamine + Lipid X => Lipid A disaccharide. UDP-2,3-bis(3-hydroxytetradecanoyl)glucosamine + Lipid X <=> UDP + Lipid A disaccharide (R04606, EC 2.4.1.182). Catalysed by lipid-A-disaccharide synthase: lpxB (ACI7YQ_04580).
Step 6: Lipid A disaccharide => 2,3,2'3'-Tetrakis(3-hydroxytetradecanoyl)-D-glucosaminyl-1,6-beta-D-glucosamine 1,4'-bisphosphate. ATP + Lipid A disaccharide <=> ADP + 2,3,2'3'-Tetrakis(3-hydroxytetradecanoyl)-D-glucosaminyl-1,6-beta-D-glucosamine 1,4'-bisphosphate (R04657, EC 2.7.1.130). Catalysed by tetraacyldisaccharide 4'-kinase: lpxK (ACI7YQ_09165).
Step 7: 2,3,2'3'-Tetrakis(3-hydroxytetradecanoyl)-D-glucosaminyl-1,6-beta-D-glucosamine 1,4'-bisphosphate => 3-Deoxy-D-manno-octulosonyl-lipid IV(A). 2,3,2'3'-Tetrakis(3-hydroxytetradecanoyl)-D-glucosaminyl-1,6-beta-D-glucosamine 1,4'-bisphosphate + CMP-3-deoxy-D-manno-octulosonate <=> 3-Deoxy-D-manno-octulosonyl-lipid IV(A) + CMP (R04658, EC 2.4.99.12). Catalysed by 3-deoxy-D-manno-octulosonic-acid transferase: ACI7YQ_01710.
Step 8: 3-Deoxy-D-manno-octulosonyl-lipid IV(A) => KDO2-lipid IVA. 3-Deoxy-D-manno-octulosonyl-lipid IV(A) + CMP-3-deoxy-D-manno-octulosonate <=> KDO2-lipid IVA + CMP (R05074, EC 2.4.99.13). Catalysed by 3-deoxy-D-manno-octulosonic-acid transferase: ACI7YQ_01710.
Step 9: KDO2-lipid IVA => Lauroyl-KDO2-lipid IV(A). Dodecanoyl-[acyl-carrier protein] + KDO2-lipid IVA <=> Lauroyl-KDO2-lipid IV(A) + Acyl-carrier protein (R05146, EC 2.3.1.241). Catalysed by Kdo2-lipid IVA lauroyltransferase/acyltransferase: lpxL (ACI7YQ_13610).
Step 10: Lauroyl-KDO2-lipid IV(A) => KDO2-lipid A. Reaction R05075.

Further reactions
1-Dephospho-KDO2-lipid A => 1-PEtN-KDO2-lipid A. Phosphatidylethanolamine + 1-Dephospho-KDO2-lipid A <=> Diacylglycerol + 1-PEtN-KDO2-lipid A (R12202, EC 2.7.8.43). Catalysed by lipid A ethanolaminephosphotransferase: ACI7YQ_03815.
3-Deoxy-D-manno-octulosonyl-lipid IV(A) => 4-O-Phospho-alpha-Kdo-(2->6)-lipid IVA. 3-Deoxy-D-manno-octulosonyl-lipid IV(A) + ATP <=> 4-O-Phospho-alpha-Kdo-(2->6)-lipid IVA + ADP (R09767, EC 2.7.1.166). Catalysed by 3-deoxy-D-manno-octulosonic acid kinase: ACI7YQ_00310.
KDO2-lipid A => KDO2-lipid A 1-(2-aminoethyl diphosphate). Phosphatidylethanolamine + KDO2-lipid A <=> Diacylglycerol + KDO2-lipid A 1-(2-aminoethyl diphosphate) (R11555, EC 2.7.8.43). Catalysed by lipid A ethanolaminephosphotransferase: ACI7YQ_03815.
KDO2-lipid A 1-(2-aminoethyl diphosphate) => KDO2-lipid A 1,4'-bis(2-aminoethyl diphosphate). Phosphatidylethanolamine + KDO2-lipid A 1-(2-aminoethyl diphosphate) <=> Diacylglycerol + KDO2-lipid A 1,4'-bis(2-aminoethyl diphosphate) (R11557, EC 2.7.8.43). Catalysed by lipid A ethanolaminephosphotransferase: ACI7YQ_03815.
Octadecanoyl-[acyl-carrier protein] + H. pylori KDO2-lipid IVA <=> Stearoyl-KDO2-lipid IVA + Acyl-carrier protein (R12193, EC 2.3.1.-). Catalysed by Kdo2-lipid IVA lauroyltransferase/acyltransferase: lpxL.
3-Deoxy-D-manno-octulosonyl-lipid IV(A) + CMP-3-deoxy-D-manno-octulosonate <=> Di[3-deoxy-D-manno-octulosonyl]-lipid IV(A) + CMP (R06285, EC 2.4.99.13). Catalysed by 3-deoxy-D-manno-octulosonic-acid transferase: ACI7YQ_01710.

Other genes on the map
ACI7YQ_01705: glycosyltransferase family 9 protein [K02841; EC 2.4.99.23]

The pathway described above: Lipopolysaccharide biosynthesis - Alteromonas marina
KEGG pathway amab00540
Class: Metabolism > Glycan biosynthesis and metabolism
